Dimethylallyl diphosphate biosynthesis in Natrialba swarupiae

Class: Isoprenoid biosynthesis. Proteins placed by automatic annotation (unreviewed entries).

Other members. Genes: FYC77_04440 (A0A5D5AQJ0)
